Receptor: GRPR
Organism: Macaca mulatta

Ligands in cell-cell communication lists:
GRP: listed by ConnectomeDB2025; inferred from the human pair; PMID 19463875, 7838118
NMB: listed by ConnectomeDB2025; inferred from the human pair; PMID 1720612